Organism: Deinococcus soli (ex Cha et al. 2016). Proteins placed by automatic annotation (unreviewed entries).

Sub-pathway: 5-aminolevulinate from L-glutamyl-tRNA(Glu)
Step 1 of 2: glutamyl-tRNA reductase (EC 1.2.1.70). Genes: hemA (SY84_05855, A0A0F7JKD5)
  (S)-4-amino-5-oxopentanoate + tRNA(Glu) + NADP(+) = L-glutamyl-tRNA(Glu) + NADPH + H(+) [RHEA:12344]
Step 2 of 2: glutamate-1-semialdehyde 2,1-aminomutase (EC 5.4.3.8). Genes: hemL (SY84_03890, A0A0F7JLX9)
  (S)-4-amino-5-oxopentanoate = 5-aminolevulinate [RHEA:14265]

Sub-pathway: coproporphyrinogen-III from 5-aminolevulinate
Step 1 of 4: porphobilinogen synthase (EC 4.2.1.24). Genes: SY84_14385 (A0A0F7JTK1)
  2 5-aminolevulinate = porphobilinogen + 2 H2O + H(+) [RHEA:24064]
Step 4 of 4: uroporphyrinogen decarboxylase (EC 4.1.1.37). Genes: hemE (SY84_15155, A0A0F7JQ67)
  uroporphyrinogen III + 4 H(+) = coproporphyrinogen III + 4 CO2 [RHEA:19865]

Pathway: protoporphyrin-IX biosynthesis (porphyrin-containing compound metabolism) in Deinococcus soli (ex Cha et al. 2016).
